A KEGG organism pathway
Organism: Carica papaya (papaya) (Eukaryotes > Plants > Eudicots > Papaya family)
Projected from a reference pathway through KEGG orthologs, so not all of it need apply to this organism.

[Genes]
rrn18 (7441448): 18S ribosomal RNA [K26193]
rrn26 (7441417): 26S ribosomal RNA [K26194]
rrn5 (7441447): 5S ribosomal RNA [K28346]
rrn16S (5878345): 16S ribosomal RNA [K26195]
rrn16S (5878387): 16S ribosomal RNA [K26195]
rrn23S (5878337): 23S ribosomal RNA [K26196]
rrn23S (5878383): 23S ribosomal RNA [K26196]
rrn5S (5878366): 5S ribosomal RNA [K28351]
rrn5S (5878392): 5S ribosomal RNA [K28351]
rrn4.5S (5878367): 4.5S ribosomal RNA [K01984]
rrn4.5S (5878409): 4.5S ribosomal RNA [K01984]
110812329: 40S ribosomal protein SA-like [K02998]
P40 (110818429): 40S ribosomal protein SA-like [K02998]
110811849: 40S ribosomal protein S2-4-like [K02981]
110824221: 40S ribosomal protein S2-4-like [K02981]
110817655: 40S ribosomal protein S3-3-like [K02985]
110826189: 40S ribosomal protein S3a-2 [K02984]
110813066: 40S ribosomal protein S4-3 [K02987]
110824202: 40S ribosomal protein S4 [K02987]
110810728: 40S ribosomal protein S5-like [K02989]
RPS5A (110811778): 40S ribosomal protein S5 [K02989]
EMB3010 (110814444): LOW QUALITY PROTEIN: 40S ribosomal protein S6 [K02991]
110816678: 40S ribosomal protein S6-like [K02991]
110823522: 40S ribosomal protein S7 [K02993]
110823770: 40S ribosomal protein S7-like [K02993]
110826101: LOW QUALITY PROTEIN: 40S ribosomal protein S7-like [K02993]
110807959: LOW QUALITY PROTEIN: 40S ribosomal protein S8-like [K02995]
110820743: 40S ribosomal protein S8-like [K02995]
110821826: 40S ribosomal protein S8 [K02995]
110806909: 40S ribosomal protein S9-2-like [K02997]
110815729: 40S ribosomal protein S9-2 [K02997]
110826118: 40S ribosomal protein S9-2-like [K02997]
RPS10B (110807204): 40S ribosomal protein S10-1 [K02947]
110810318: 40S ribosomal protein S10-1-like [K02947]
110807031: 40S ribosomal protein S11-like [K02949]
110815735: 40S ribosomal protein S11 [K02949]
110822608: 40S ribosomal protein S12-2-like [K02951]
110822624: 40S ribosomal protein S12-2-like [K02951]
110817614: 40S ribosomal protein S13-like [K02953]
110823557: 40S ribosomal protein S13 [K02953]
110810529: 40S ribosomal protein S14-3 [K02955]
110818877: 40S ribosomal protein S14-3 [K02955]
110814112: 40S ribosomal protein S15 [K02958]
110814833: 40S ribosomal protein S15-like [K02958]
110806961: 40S ribosomal protein S15a-1 [K02957]
110817216: 40S ribosomal protein S15a-2-like [K02957]
110824281: 40S ribosomal protein S15a-1 [K02957]
110814917: 40S ribosomal protein S16 [K02960]
110810532: 40S ribosomal protein S17-like [K02962]
110820771: 40S ribosomal protein S17-like [K02962]
110814072: 40S ribosomal protein S18-like [K02964]
110818278: 40S ribosomal protein S18 isoform X1 [K02964]
110819238: 40S ribosomal protein S19-3-like [K02966]
110820309: 40S ribosomal protein S19-3 [K02966]
110813461: 40S ribosomal protein S20-2 [K02969]
110823078: 40S ribosomal protein S20-2 [K02969]
110821391: 40S ribosomal protein S21-2 [K02971]
110809881: 40S ribosomal protein S23-like [K02973]
110809891: 40S ribosomal protein S23 [K02973]
110814592: 40S ribosomal protein S23 [K02973]
110814109: 40S ribosomal protein S24-1 [K02974]
110826198: 40S ribosomal protein S24-1-like [K02974]
110811131: 40S ribosomal protein S25-like [K02975]
110814207: 40S ribosomal protein S25-like [K02975]
110814260: 40S ribosomal protein S25 [K02975]
110819128: 40S ribosomal protein S26-1-like [K02976]
110823597: 40S ribosomal protein S26-3-like [K02976]
110813023: 40S ribosomal protein S27-2-like [K02978]
110813025: 40S ribosomal protein S27-2 [K02978]
110813157: ubiquitin-40S ribosomal protein S27a [K02977]
110820600: ubiquitin-40S ribosomal protein S27a [K02977]
110812478: 40S ribosomal protein S28-2 [K02979]
110821390: 40S ribosomal protein S28 [K02979]
110824129: 40S ribosomal protein S28-2 [K02979]
110824299: 40S ribosomal protein S28-like [K02979]
110810503: 40S ribosomal protein S29-like [K02980]
110818708: 40S ribosomal protein S29 [K02980]
110812400: 40S ribosomal protein S30-like [K02983]
110814545: 40S ribosomal protein S30 [K02983]
110823538: guanine nucleotide-binding protein subunit beta-like protein [K14753]
RPS1 (110808346): 30S ribosomal protein S1, chloroplastic [K02945]
PDE338 (110818082): uncharacterized protein LOC110818082 [K02945]
RPS2 (110812883): ribosomal protein S2, mitochondrial [K02967]
rps2 (5878370): ribosomal protein S2 [K02967]
rps3 (5878448): ribosomal protein S3 [K02982]
rps3 (7441459): ribosomal protein S3 [K02982]
rps4 (5878332): ribosomal protein S4 [K02986]
rps4 (7441432): ribosomal protein S4 [K02986]
110817014: uncharacterized protein LOC110817014 [K02988]
EMB3113 (110822540): 30S ribosomal protein S5, chloroplastic [K02988]
110820076: 30S ribosomal protein S6 alpha, chloroplastic [K02990]
rps7 (5878398): ribosomal protein S7 [K02992]
rps7 (5878415): ribosomal protein S7 [K02992]
rps7 (7441436): ribosomal protein S7 [K02992]
rps8 (5878410): ribosomal protein S8 [K02994]
RPS9 (110813630): 30S ribosomal protein S9, chloroplastic [K02996]
110824175: 28S ribosomal protein S9, mitochondrial [K02996]
110820628: LOW QUALITY PROTEIN: 30S ribosomal protein S10, chloroplastic [K02946]
rps10 (7441446): ribosomal protein S10 [K02946]
rps11 (5878393): ribosomal protein S11 [K02948]
rps12 (5878357): ribosomal protein S12 [K02950]
rps12 (5878380): ribosomal protein S12 [K02950]
rps12 (7441454): ribosomal protein S12 [K02950]
EMB3137 (110816691): 30S ribosomal protein S13, chloroplastic [K02952]
110816717: small ribosomal subunit protein S13, mitochondrial [K02952]
rps13 (7441437): ribosomal protein S13 [K02952]
rps14 (5878338): ribosomal protein S14 [K02954]
rps14 (7441407): ribosomal protein S14 [K02954]
rps15 (5878404): ribosomal protein S15 [K02956]
110809178: 30S ribosomal protein S16-2, chloroplastic/mitochondrial isoform X1 [K02959]
rps16 (5878432): ribosomal protein S16 [K02959]
RPS17 (110810848): LOW QUALITY PROTEIN: 30S ribosomal protein S17, chloroplastic [K02961]
110811358: uncharacterized protein LOC110811358 [K02961]
rps18 (5878322): ribosomal protein S18 [K02963]
rps19 (5878408): ribosomal protein S19 [K02965]
rps19 (7441428): ribosomal protein S19 [K02965]
PRPS20 (110808923): 30S ribosomal protein S20, chloroplastic [K02968]
110825431: uncharacterized protein LOC110825431 [K02970]
110814135: uncharacterized protein LOC110814135 [K17402]
110814668: 28S ribosomal protein S29, mitochondrial [K17408]
110824778: uncharacterized protein LOC110824778 [K17411]
110814979: uncharacterized protein LOC110814979 [K17413]
GCD1 (110815480): uncharacterized protein LOC110815480 [K27351]
PSRP2 (110811516): 30S ribosomal protein 2, chloroplastic-like [K28431]
110807250: 30S ribosomal protein 3, chloroplastic-like [K19032]
PSRP3/1 (110824150): 30S ribosomal protein 3-1, chloroplastic [K19032]
110808210: 30S ribosomal protein S31, mitochondrial [K19033]
PSRP4 (110813047): 30S ribosomal protein S31, chloroplastic [K19033]
110815188: 60S ribosomal protein L3-1 [K02925]
110809904: 60S ribosomal protein L4-like [K02930]
110820992: 60S ribosomal protein L4 [K02930]
110825846: 60S ribosomal protein L5 [K02932]
110811507: 60S ribosomal protein L6-1-like [K02934]
110811739: 60S ribosomal protein L6-like [K02934]
110812923: 60S ribosomal protein L7-2-like [K02937]
110818731: 60S ribosomal protein L7-2 [K02937]
110821493: 60S ribosomal protein L7a-1 [K02936]
110824882: 60S ribosomal protein L7a-1-like [K02936]
110818440: 60S ribosomal protein L8-1 [K02938]
EMB2296 (110822424): 60S ribosomal protein L8-1 [K02938]
110807120: 60S ribosomal protein L9-2 isoform X1 [K02940]
110807140: 60S ribosomal protein L9-1-like [K02940]
110817934: 60S ribosomal protein L9-1-like [K02940]
110823731: 60S ribosomal protein L10 [K02866]
110808591: 60S ribosomal protein L10a-1 [K02865]
RPL16A (110814754): 60S ribosomal protein L11-like isoform X1 [K02868]
110821911: 60S ribosomal protein L11 [K02868]
110806454: 60S ribosomal protein L12 [K02870]
110812326: 60S ribosomal protein L12-1 [K02870]
110809977: 60S ribosomal protein L13-1 [K02873]
110817246: 60S ribosomal protein L13-1-like [K02873]
110817247: LOW QUALITY PROTEIN: 60S ribosomal protein L13-1-like [K02873]
110808642: 60S ribosomal protein L13a-2 [K02872]
110813883: 60S ribosomal protein L13a-2-like [K02872]
110821822: 60S ribosomal protein L13a-4 [K02872]
110807670: 60S ribosomal protein L14-2 [K02875]
110824677: 60S ribosomal protein L14-1 [K02875]
110820460: 60S ribosomal protein L15-1 isoform X1 [K02877]
110820356: 60S ribosomal protein L17-2-like [K02880]
110825807: 60S ribosomal protein L17-2 [K02880]
110808129: 60S ribosomal protein L18-3-like [K02883]
110815355: 60S ribosomal protein L18-3 [K02883]
110807587: 60S ribosomal protein L18a-like [K02882]
110807588: 60S ribosomal protein L18a-like protein [K02882]
110819127: 60S ribosomal protein L18a [K02882]
110808154: 60S ribosomal protein L19-3 [K02885]
110809934: 60S ribosomal protein L21-1-like [K02889]
110809983: 60S ribosomal protein L21-1 [K02889]
110821314: 60S ribosomal protein L22-2-like [K02891]
110825916: 60S ribosomal protein L22-2 [K02891]
110815904: 60S ribosomal protein L23-like [K02894]
110825233: 60S ribosomal protein L23 [K02894]
RPL23AB (110824295): 60S ribosomal protein L23a-like [K02893]
110826254: 60S ribosomal protein L23a [K02893]
110808803: probable ribosome biogenesis protein RLP24 [K02896]
110816270: LOW QUALITY PROTEIN: 60S ribosomal protein L24-like [K02896]
110817360: LOW QUALITY PROTEIN: 60S ribosomal protein L24-like [K02896]
110822896: 60S ribosomal protein L24 [K02896]
110825208: 60S ribosomal protein L26-1 [K02898]
110821981: 60S ribosomal protein L27-3-like [K02901]
110821999: 60S ribosomal protein L27-3 [K02901]
110810127: 60S ribosomal protein L27a-3-like [K02900]
110817091: 60S ribosomal protein L27a-3 [K02900]
110808948: 60S ribosomal protein L28-2-like [K02903]
110817238: 60S ribosomal protein L28-1-like [K02903]
110815237: 60S ribosomal protein L29-1 [K02905]
110819595: 60S ribosomal protein L29-1-like [K02905]
110815679: 60S ribosomal protein L30 [K02908]
110823890: 60S ribosomal protein L30-like [K02908]
110812434: 60S ribosomal protein L31 [K02910]
110812445: 60S ribosomal protein L31 [K02910]
110825491: 60S ribosomal protein L31-like [K02910]
110819743: 60S ribosomal protein L32-1 [K02912]
110821844: 60S ribosomal protein L32-1 [K02912]
110809183: 60S ribosomal protein L34 [K02915]
110819690: 60S ribosomal protein L34-like [K02915]
110824116: 60S ribosomal protein L35 [K02918]
110824124: 60S ribosomal protein L35-like [K02918]
110814204: 60S ribosomal protein L35a-1 [K02917]
110819162: 60S ribosomal protein L35a-1-like [K02917]
110822167: 60S ribosomal protein L36-2-like [K02920]
110822250: 60S ribosomal protein L36-2-like [K02920]
110824599: 60S ribosomal protein L36-1-like [K02920]
110825054: 60S ribosomal protein L36-2-like [K02920]
110810849: 60S ribosomal protein L37-1-like [K02922]
110810878: 60S ribosomal protein L37-1 [K02922]
110812465: 60S ribosomal protein L37-1-like [K02922]
110810868: 60S ribosomal protein L37a-like [K02921]
110825643: 60S ribosomal protein L37a [K02921]
110813764: 60S ribosomal protein L38 [K02923]
110821218: 60S ribosomal protein L38 [K02923]
110820870: 60S ribosomal protein L39-3-like [K02924]
110822797: 60S ribosomal protein L39-3 [K02924]
110810573: ubiquitin-60S ribosomal protein L40 [K02927]
110823431: ubiquitin-60S ribosomal protein L40 [K02927]
110815998: 60S ribosomal protein L44 [K02929]
110821227: 60S ribosomal protein L44 [K02929]
110810018: 60S acidic ribosomal protein P0-like [K02941]
110819288: LOW QUALITY PROTEIN: 60S acidic ribosomal protein P0 [K02941]
110806887: 60S acidic ribosomal protein P1 [K02942]
110823353: 60S acidic ribosomal protein P1 [K02942]
110817321: 60S acidic ribosomal protein P2A-like [K02943]
110817324: 60S acidic ribosomal protein P2-2-like [K02943]
110817335: 60S acidic ribosomal protein P2A-like [K02943]
110822595: 60S acidic ribosomal protein P2A-like [K02943]
110811092: 60S acidic ribosomal protein P3-like [K28397]
110809311: 50S ribosomal protein L1, chloroplastic-like [K02863]
EMB3126 (110809389): 50S ribosomal protein L1, chloroplastic [K02863]
rpl2 (5878356): ribosomal protein L2 [K02886]
rpl2 (5878399): ribosomal protein L2 [K02886]
RPL3P (110808312): 50S ribosomal protein L3-2, chloroplastic [K02906]
110812869: 50S ribosomal protein L3, chloroplastic [K02906]
110808077: uncharacterized protein LOC110808077 isoform X1 [K02926]
110807077: 50S ribosomal protein L5, chloroplastic [K02931]
110815502: uncharacterized protein LOC110815502 [K02933]
EMB2394 (110821829): 50S ribosomal protein L6, chloroplastic [K02933]
110813158: uncharacterized protein LOC110813158 [K02939]
RPL9 (110815585): 50S ribosomal protein L9, chloroplastic [K02939]
EMB3136 (110824193): 50S ribosomal protein L10, chloroplastic [K02864]
MRPL11 (110815458): 54S ribosomal protein L19, mitochondrial [K02867]
110808022: LOW QUALITY PROTEIN: uncharacterized protein LOC110808022 [K02935]
110816307: 50S ribosomal protein L12-3, chloroplastic-like [K02935]
110817185: uncharacterized protein LOC110817185 [K02935]
110822290: uncharacterized protein LOC110822290 [K02935]
110822497: uncharacterized protein LOC110822497 [K02935]
110826040: uncharacterized protein LOC110826040 [K02935]
110808962: uncharacterized protein LOC110808962 [K02871]
EMB1473 (110812552): 50S ribosomal protein L13, chloroplastic [K02871]
110825945: 50S ribosomal protein HLP, mitochondrial isoform X1 [K02874]
rpl14 (5878436): ribosomal protein L14 [K02874]
110816129: uncharacterized protein LOC110816129 [K02876]
RPL15 (110824234): 50S ribosomal protein L15, chloroplastic [K02876]
rpl16 (5878333): ribosomal protein L16 [K02878]
rpl16 (7441460): ribosomal protein L16 [K02878]
110816171: uncharacterized protein LOC110816171 isoform X1 [K02879]
110824368: 50S ribosomal protein L17, chloroplastic [K02879]
EMB3105 (110808349): LOW QUALITY PROTEIN: 50S ribosomal protein L18, chloroplastic [K02881]
110813316: uncharacterized protein LOC110813316 [K02881]
110816459: uncharacterized protein LOC110816459 [K02881]
110811466: 50S ribosomal protein L19-2, chloroplastic-like [K02884]
110813990: uncharacterized protein LOC110813990 isoform X1 [K02884]
110823060: uncharacterized protein LOC110823060 [K02887]
rpl20 (5878362): ribosomal protein L20 [K02887]
NFD1 (110817957): 50S ribosomal protein L21, mitochondrial [K02888]
110819740: uncharacterized protein LOC110819740 [K02890]
rpl22 (5878425): ribosomal protein L22 [K02890]
110814660: uncharacterized protein LOC110814660 [K02892]
rpl23 (5878361): ribosomal protein L23 [K02892]
rpl23 (5878416): ribosomal protein L23 [K02892]
RPL24 (110810915): 50S ribosomal protein L24, chloroplastic [K02895]
110814831: uncharacterized protein LOC110814831 [K02895]
110809421: uncharacterized protein LOC110809421 isoform X1 [K02897]
110822529: uncharacterized protein LOC110822529 isoform X1 [K02897]
RPL27 (110807422): 50S ribosomal protein L27, chloroplastic [K02899]
110813663: uncharacterized protein LOC110813663 [K02899]
PRPL28 (110815813): 50S ribosomal protein L28, chloroplastic [K02902]
110822535: uncharacterized protein LOC110822535 [K02902]
110819383: 50S ribosomal protein L29, chloroplastic [K02904]
110820617: uncharacterized protein LOC110820617 [K02907]
EMB2184 (110825240): 50S ribosomal protein L31, chloroplastic isoform X1 [K02909]
110813134: uncharacterized protein LOC110813134 [K02911]
110814198: uncharacterized protein LOC110814198 isoform X1 [K02911]
rpl32 (5878395): ribosomal protein L32 [K02911]
110819920: uncharacterized protein LOC110819920 [K02913]
rpl33 (5878389): ribosomal protein L33 [K02913]
110818484: uncharacterized protein LOC110818484 [K02914]
110822088: 50S ribosomal protein L34, chloroplastic [K02914]
PRPL35 (110806728): 50S ribosomal protein L35, chloroplastic [K02916]
rpl36 (5878340): ribosomal protein L36 [K02919]
110812385: 39S ribosomal protein L41-A, mitochondrial-like [K17422]
110820998: 54S ribosomal protein L51, mitochondrial [K17424]
110815507: uncharacterized protein LOC110815507 isoform X1 [K17426]
DECOY (110820939): 39S ribosomal protein L46, mitochondrial [K17427]
110807467: 39S ribosomal protein L47, mitochondrial-like [K17428]
110810115: 39S ribosomal protein L47, mitochondrial-like [K17428]
110809787: uncharacterized protein LOC110809787 [K17434]
110809012: 54S ribosomal protein L37, mitochondrial-like [K17435]
110817528: peptidyl-tRNA hydrolase ICT1, mitochondrial [K15033; EC 3.1.1.29]
PSRP5 (110817128): 50S ribosomal protein 5, chloroplastic [K19034]
110817129: 50S ribosomal protein 5, chloroplastic-like [K19034]
PSRP6 (110807839): 50S ribosomal protein 6, chloroplastic [K19035]

The pathway described above: Ribosome - Carica papaya (papaya)
KEGG pathway cpap03010
Class: Genetic Information Processing > Translation
